Pathway: Peroxisome - Sphingobacterium faecium
KEGG pathway sfae04146
Organism: Sphingobacterium faecium (Prokaryotes > Bacteria > Bacteroidota > Sphingobacterium)
The steps and any description are KEGG's general ones. This genome's genes are matched to them by orthology.
Class: Cellular Processes > Transport and catabolism

Peroxisomes are essential organelles that play a key role in redox signalling and lipid homeostasis. They contribute to many crucial metabolic processes such as fatty acid oxidation, biosynthesis of ether lipids and free radical detoxification. The biogenesis of peroxisomes starts with the early peroxins PEX3, PEX16 and PEX19 and proceeds via several steps. The import of membrane proteins into peroxisomes needs PEX19 for recognition, targeting and insertion via docking at PEX3. Matrix proteins in the cytosol are recognized by peroxisomal targeting signals (PTS) and transported to the docking complex at the peroxisomal membrane. Peroxisomes' deficiencies lead to severe and often fatal inherited peroxisomal disorders (PD). PDs are usually classified in two groups. The first group is disorders of peroxisome biogenesis which include Zellweger syndrome, and the second group is single peroxisomal enzyme deficiencies.

Genes:
MUK51_12920: long-chain fatty acid--CoA ligase [K01897; EC 6.2.1.3]
MUK51_13475: long-chain fatty acid--CoA ligase [K01897; EC 6.2.1.3]
MUK51_05550: NADP-dependent isocitrate dehydrogenase [K00031; EC 1.1.1.42]
icd (MUK51_09970): NADP-dependent isocitrate dehydrogenase [K00031; EC 1.1.1.42]
MUK51_04680: hydroxymethylglutaryl-CoA lyase [K01640; EC 4.1.3.4]
MUK51_06205: catalase [K03781; EC 1.11.1.6]
MUK51_08505: catalase [K03781; EC 1.11.1.6]
MUK51_21045: catalase [K03781; EC 1.11.1.6]
MUK51_04610: superoxide dismutase [K04564; EC 1.15.1.1]
MUK51_16325: superoxide dismutase [K04564; EC 1.15.1.1]
